# Pentose and glucuronate interconversions - Aureibaculum algae
KEGG pathway fbe00040
Organism: Aureibaculum algae (Prokaryotes > Bacteria > Bacteroidota > Aureibaculum)
The steps and any description are KEGG's general ones. This genome's genes are matched to them by orthology.
Class: Metabolism > Carbohydrate metabolism

Galacturonate degradation, bacteria, galacturonate => pyruvate + glyceraldehyde-3P (module M00631, complete in this genome):
1) D-Galacturonate <=> D-Tagaturonate (R01983, EC 5.3.1.12). Catalysed by glucuronate isomerase: uxaC (FF125_19685).
2) D-Tagaturonate => D-Altronate. D-Altronate + NAD+ <=> D-Tagaturonate + NADH + H+ (R02555, EC 1.1.1.58). Catalysed by tagaturonate reductase: FF125_18495.
3) D-Altronate => 2-Dehydro-3-deoxy-D-gluconate. D-Altronate <=> 2-Dehydro-3-deoxy-D-gluconate + H2O (R01540, EC 4.2.1.7). Catalysed by altronate hydrolase: FF125_18490.
4) 2-Dehydro-3-deoxy-D-gluconate <=> 2-Dehydro-3-deoxy-6-phospho-D-gluconate. ATP + 2-Dehydro-3-deoxy-D-gluconate <=> ADP + 2-Dehydro-3-deoxy-6-phospho-D-gluconate (R01541, EC 2.7.1.45). Catalysed by 2-dehydro-3-deoxygluconokinase: FF125_18480, FF125_19595.
5) 2-Dehydro-3-deoxy-6-phospho-D-gluconate <=> Pyruvate + D-Glyceraldehyde 3-phosphate. 2-Dehydro-3-deoxy-6-phospho-D-gluconate <=> D-Glyceraldehyde 3-phosphate + Pyruvate (R05605, EC 4.1.2.14). Catalysed by 2-dehydro-3-deoxyphosphogluconate aldolase / (4S)-4-hydroxy-2-oxoglutarate aldolase: eda (FF125_18225), FF125_18485, FF125_19580.

Further reactions:
- UDP-glucose <=> UDP-glucuronate. UDP-glucose + H2O + 2 NAD+ <=> UDP-glucuronate + 2 NADH + 2 H+ (R00286, EC 1.1.1.22). Catalysed by UDPglucose 6-dehydrogenase: FF125_00675.
- beta-D-Glucuronoside => D-Glucuronate. H2O + beta-D-Glucuronoside <=> D-Glucuronate + Alcohol (R01478, EC 3.2.1.31). Catalysed by beta-glucuronidase: FF125_06205.
- D-Xylulose <=> D-Xylulose 5-phosphate. ATP + D-Xylulose <=> ADP + D-Xylulose 5-phosphate (R01639, EC 2.7.1.17). Catalysed by xylulokinase: FF125_04265.
- D-Glucuronate <=> D-Fructuronate (R01482, EC 5.3.1.12). Catalysed by glucuronate isomerase: uxaC.
- D-Mannonate <=> 2-Dehydro-3-deoxy-D-gluconate. D-Mannonate <=> 2-Dehydro-3-deoxy-D-gluconate + H2O (R05606, EC 4.2.1.8). Catalysed by mannonate dehydratase: uxuA (FF125_13735), FF125_18890, uxuA (FF125_19690).
- L-Xylulose <=> L-Lyxose (R01906, EC 5.3.1.-). Catalysed by L-rhamnose isomerase / sugar isomerase: FF125_04135.
- D-Xylose <=> D-Xylulose (R01432, EC 5.3.1.5). Catalysed by xylose isomerase: xylA (FF125_04270).
- Links 2-Dehydro-3-deoxy-L-galactonate and (4S)-4,6-Dihydroxy-2,5-dioxohexanoate. 2-Dehydro-3-deoxy-L-galactonate + NAD+ <=> (4S)-4,6-Dihydroxy-2,5-dioxohexanoate + NADH + H+ (R11035, EC 1.1.1.389). Catalysed by 2-dehydro-3-deoxy-L-galactonate 5-dehydrogenase: FF125_18555.
- 5-Dehydro-4-deoxy-D-glucuronate <=> (4S)-4,6-Dihydroxy-2,5-dioxohexanoate (R04383, EC 5.3.1.17). Catalysed by 4-deoxy-L-threo-5-hexosulose-uronate ketol-isomerase: kduI (FF125_02000).
- 4-Deoxy-L-threo-hex-4-enopyranuronate <=> 5-Dehydro-4-deoxy-D-glucuronate (R13196, EC 4.2.99.25). Catalysed by unsaturated pyranuronate lyase: FF125_08020, FF125_19650.
- D-Ribulose 5-phosphate <=> D-Xylulose 5-phosphate (R01529, EC 5.1.3.1). Catalysed by ribulose-phosphate 3-epimerase: FF125_20415.
- D-Ribulose <=> D-Ribulose 5-phosphate. ATP + D-Ribulose <=> ADP + D-Ribulose 5-phosphate (R01526, EC 2.7.1.16). Catalysed by L-ribulokinase: FF125_04240.
- L-Arabinose <=> L-Ribulose (R01761, EC 5.3.1.4). Catalysed by L-arabinose isomerase: araA (FF125_04250).
- L-Ribulose <=> L-Ribulose 5-phosphate. ATP + L-Ribulose <=> ADP + L-Ribulose 5-phosphate (R02439, EC 2.7.1.16). Catalysed by L-ribulokinase: FF125_04240.
- L-Ribulose 5-phosphate <=> D-Xylulose 5-phosphate (R05850, EC 5.1.3.4). Catalysed by L-ribulose-5-phosphate 4-epimerase: FF125_04245.

Modules complete in this genome:
- Galacturonate degradation, bacteria, galacturonate => pyruvate + glyceraldehyde-3P (M00631)
